Organism: Salvia bowleyana
Source: MapMan bin assignment (PLAZA 5.0)

Glycolysis (24):
SalBow8G5129, SalBow3G1962, SalBow3G0044, SalBow1G4943, SalBow3G2012, SalBow5G1178, SalBow2G0541, SalBow8G1788, SalBow3G4193, SalBow5G2515, SalBow8G3161, SalBow6G3059, SalBow2G0938, SalBow8G1649, SalBow8G3190, SalBow1G1939, SalBow8G2970, SalBow1G8210, SalBow6G6525, SalBow1G8581, SalBow4G2727, SalBow8G0814, SalBow1G2056, SalBow5G2246

Pyruvate oxidation (9):
SalBow2G0501, SalBow2G2064, SalBow4G0837, SalBow5G0745, SalBow5G3375, SalBow6G4581, SalBow7G4062, SalBow8G0722, SalBow8G5293

Tricarboxylic acid cycle (27):
SalBow1G4990, SalBow1G5148, SalBow3G0692, SalBow3G2397, SalBow4G2091, SalBow4G2771, SalBow5G0054, SalBow5G2939, SalBow5G3263, SalBow5G3375, SalBow5G3889, SalBow5G4236, SalBow5G5094, SalBow5G5180, SalBow6G0044, SalBow6G1254, SalBow6G2115, SalBow6G2566, SalBow6G6079, SalBow6G6657, SalBow7G0826, SalBow7G1402, SalBow7G1758, SalBow7G2468, SalBow7G4777,
SalBow8G1482, SalBow8G3658

Oxidative phosphorylation (123):
SalBow1G1899, SalBow6G2799, SalBow5G1163, SalBow8G5220, SalBow8G3743, SalBow8G0465, SalBow3G4557, SalBow7G3727, SalBow8G5021, SalBow2G1310, SalBow4G0188, SalBow4G1359, SalBow1G6489, SalBow2G0745, SalBow1G7233, SalBow6G6007, SalBow6G4847, SalBow7G1296, SalBow4G2670, SalBow2G3526, SalBow1G8376, SalBow2G0092, SalBow2G0305, SalBow6G2656, SalBow4G2888,
SalBow1G5537, SalBow1G6690, SalBow7G2419, SalBow4G3161, SalBow7G1535, SalBow6G5126, SalBow7G3266, SalBow1G0252, SalBow7G4654, SalBow6G5988, SalBow5G3999, SalBow1G7001, SalBow8G4898, SalBow1G0779, SalBow2G1366, SalBow6G4991, SalBow4G1964, SalBow1G1563, SalBow1G3870, SalBow3G0732, SalBow4G2166, SalBow1G2549, SalBow5G1734, SalBow6G3944, SalBow6G4226,
SalBow2G3521, SalBow6G2408, SalBow2G2609, SalBow6G6934, SalBow6G3312, SalBow4G0689, SalBow5G3125, SalBow3G3650, SalBow1G0339, SalBow4G2149, SalBow2G3233, SalBow3G2013, SalBow4G1934, SalBow5G1325, SalBow6G3946, SalBow1G6915, SalBow5G1085, SalBow6G6983, SalBow3G0590, SalBow8G5369, SalBow8G2916, SalBow3G2524, SalBow1G4147, SalBow6G0303, SalBow2G0266,
SalBow6G2153, SalBow1G7966, SalBow8G0243, SalBow8G0976, SalBow2G2234, SalBow4G2874, SalBow1G3009, SalBow1G8509, SalBow5G0402, SalBow3G2207, SalBow3G2136, SalBow8G4348, SalBow1G1058, SalBow3G2169, SalBow6G5392, SalBow6G6646, SalBow6G3380, SalBow8G0417, SalBow3G3736, SalBow7G3273, SalBow8G2257, SalBow3G4056, SalBow8G5246, SalBow7G3847, SalBow3G3426,
SalBow1G4018, SalBow2G2165, SalBow5G4576, SalBow6G6230, SalBow2G0885, SalBow4G0660, SalBow6G3458, SalBow7G3073, SalBow7G0499, SalBow5G5426, SalBow2G0712, SalBow7G2462, SalBow4G1069, SalBow3G1594, SalBow8G2639, SalBow6G6749, SalBow3G4275, SalBow6G5306, SalBow1G1852, SalBow7G1179, SalBow5G1005, SalBow5G3531, SalBow3G3518

MapMan bin: Cellular respiration
Identifier: 2
Child terms with annotated genes: Cellular respiration > glycolysis (24); Cellular respiration > pyruvate oxidation (9); Cellular respiration > tricarboxylic acid cycle (27); Cellular respiration > oxidative phosphorylation (123)
